AGORA2 Ureibacillus thermosphaericus str Thermo BF: Peptide metabolism
Organism: Ureibacillus thermosphaericus str Thermo BF
18 reactions and 3 genes.

reaction | equation | compartment | EC | gene rule | PMID
ALAASP1c: Hydrolysis of L-alanyl-L-aspartate | L-alanyl-L-aspartate + H2O <-> L-alanine + L-aspartate | cytosol | 3.4.11.23 | g.24961.CDS.1862 or g.24961.CDS.2662 or g.24961.CDS.960 | -
ALAGLN1c: Hydrolysis of L-alanyl-L-glutamine | L-alanyl-L-glutamine + H2O <-> L-alanine + L-glutamine | cytosol | 3.4.11.23 | g.24961.CDS.1862 or g.24961.CDS.2662 or g.24961.CDS.960 | -
ALAGLU1c: Hydrolysis of L-alanyl-L-glutamate | L-alanyl-L-glutamate + H2O <-> L-alanine + L-glutamate | cytosol | 3.4.11.23 | g.24961.CDS.1862 or g.24961.CDS.2662 or g.24961.CDS.960 | -
ALAGLY1c: Hydrolysis of L-alanylglycine | L-alanylglycine + H2O <-> L-alanine + Glycine | cytosol | 3.4.11.23 | g.24961.CDS.1862 or g.24961.CDS.2662 or g.24961.CDS.960 | -
ALAHIS1c: Hydrolysis of L-alanyl-L-histidine | L-alanyl-L-histidine + H2O <-> L-alanine + L-histidine | cytosol | 3.4.11.23 | g.24961.CDS.1862 or g.24961.CDS.2662 or g.24961.CDS.960 | -
ALALEU1c: Hydrolysis of L-alanyl-L-leucine | L-alanyl-L-leucine + H2O <-> L-alanine + L-leucine | cytosol | 3.4.11.23 | g.24961.CDS.1862 or g.24961.CDS.2662 or g.24961.CDS.960 | -
ALATHR1c: Hydrolysis of L-alanyl-L-threonine | L-alanyl-L-threonine + H2O <-> L-alanine + L-threonine | cytosol | 3.4.11.23 | g.24961.CDS.1862 or g.24961.CDS.2662 or g.24961.CDS.960 | -
METALA1c: Hydrolysis of L-methionyl-L-alanine | H2O + L-methionyl-L-alanine <-> L-alanine + L-methionine | cytosol | 3.4.11.23 | g.24961.CDS.1862 or g.24961.CDS.2662 or g.24961.CDS.960 | -
GLYMET1c: Hydrolysis of Glycyl-L-methionine | Glycyl-L-methionine + H2O <-> Glycine + L-methionine | cytosol | 3.4.11.23 | g.24961.CDS.1862 or g.24961.CDS.2662 or g.24961.CDS.960 | -
GLYASN1c: Hydrolysis of Glycyl-L-asparagine | Glycyl-L-asparagine + H2O <-> L-asparagine + Glycine | cytosol | 3.4.11.23 | g.24961.CDS.1862 or g.24961.CDS.2662 or g.24961.CDS.960 | -
GLYASP1c: Hydrolysis of Glycyl-L-aspartate | Glycyl-L-aspartate + H2O <-> L-aspartate + Glycine | cytosol | 3.4.11.23 | g.24961.CDS.1862 or g.24961.CDS.2662 or g.24961.CDS.960 | -
GLYGLN1c: Hydrolysis of Glycyl-L-glutamine | Glycyl-L-glutamine + H2O <-> L-glutamine + Glycine | cytosol | 3.4.11.23 | g.24961.CDS.1862 or g.24961.CDS.2662 or g.24961.CDS.960 | -
GLYGLU1c: Hydrolysis of Glycyl-L-glutamate | Glycyl-L-glutamate + H2O <-> L-glutamate + Glycine | cytosol | 3.4.11.23 | g.24961.CDS.1862 or g.24961.CDS.2662 or g.24961.CDS.960 | -
GLYLEUHYDROc: Hydrolysis of Glycylleucine | Glycylleucine + H2O <-> Glycine + L-leucine | cytosol | 3.4.11.2 | g.24961.CDS.1862 or g.24961.CDS.2662 or g.24961.CDS.960 | -
GLYPHEHYc: Hydrolysis of Glycylphenylalanine | Glycylphenylalanine + H2O <-> Glycine + L-phenylalanine | cytosol | 3.4.11.2 | g.24961.CDS.1862 or g.24961.CDS.2662 or g.24961.CDS.960 | -
GLYPROPRO1c: Hydrolysis of Prolylglycine | Glycylproline + H2O <-> Glycine + L-proline | cytosol | 3.4.13.18 | g.24961.CDS.1862 or g.24961.CDS.2662 or g.24961.CDS.960 | -
GLYTYR1c: Hydrolysis of Glycyl-L-tyrosine | Glycyl-L-tyrosine + H2O <-> Glycine + L-tyrosine | cytosol | 3.4.11.23 | g.24961.CDS.1862 or g.24961.CDS.2662 or g.24961.CDS.960 | -
AMPTASEGC: Gly-Cys aminopeptidase | Gly-Cys + H2O -> L-cysteine + Glycine | cytosol | - | g.24961.CDS.1862 or g.24961.CDS.2662 or g.24961.CDS.960 | -

Genes: g.24961.CDS.1862, g.24961.CDS.2662, g.24961.CDS.960